EMBL GEMs Parapedobacter indicus RK1: Fructose and mannose metabolism
Organism: Parapedobacter indicus RK1
3 reactions and 4 genes.
The model file names no subsystems; reactions are grouped by the subsystem or pathway that their identifiers have in BiGG, VMH, KEGG or MetaCyc, so a group may be only a fragment of its pathway.

1. D Fructose 1 phosphate D glyceraldehyde 3 phosphate lyase, EC 4.1.2.13
   D-Fructose 1-phosphate <-> Dihydroxyacetone phosphate + D-Glyceraldehyde  (cytosol)
   Genes: WP_090625748.1

2. L-rhamnose transport via proton symport
   H+ [extracellular space] + L-Rhamnose [extracellular space] -> H+ [cytosol] + L-Rhamnose [cytosol]
   Genes: WP_090625961.1

3. D sorbitol dehydrogenase  D fructose producing, EC 1.1.1.15
   NAD+ + D-Sorbitol -> D-Fructose + H+ + NADH  (cytosol)
   Genes: WP_090623869.1 or WP_090629539.1